Organism: Arabidopsis thaliana
Source: MapMan bin assignment (PLAZA 5.0)

Pyrroline-5-carboxylate synthetase (2):
- P5CS1 (delta1-pyrroline-5-carboxylate synthase 1)
- P5CS2 (delta 1-pyrroline-5-carboxylate synthase 2)

Pyrroline-5-carboxylate reductase (1):
P5CR

MapMan bin: Amino acid metabolism > biosynthesis > glutamate family > glutamate-derived amino acids > proline > main pathway
Identifier: 4.1.1.1.4.1
Parent bin: Amino acid metabolism > biosynthesis > glutamate family > glutamate-derived amino acids > proline
Child terms with annotated genes: Amino acid metabolism > biosynthesis > glutamate family > glutamate-derived amino acids > proline > main pathway > pyrroline-5-carboxylate synthetase (2); Amino acid metabolism > biosynthesis > glutamate family > glutamate-derived amino acids > proline > main pathway > pyrroline-5-carboxylate reductase (1)
